Tetrahydrofolate biosynthesis in Chitinophaga barathri

Class: Cofactor biosynthesis. Proteins placed by automatic annotation (unreviewed entries).

Sub-pathway: 2-amino-4-hydroxy-6-hydroxymethyl-7,8-dihydropteridine diphosphate from 7,8-dihydroneopterin triphosphate
Step 3 of 4: dihydroneopterin aldolase (EC 4.1.2.25). Genes: folB (EG028_09875, A0A3N4ME16)
  7,8-dihydroneopterin = 6-hydroxymethyl-7,8-dihydropterin + glycolaldehyde [RHEA:10540]

Sub-pathway: 5,6,7,8-tetrahydrofolate from 7,8-dihydrofolate
Step 1 of 1: dihydrofolate reductase (EC 1.5.1.3). Genes: EG028_03425 (A0A3N4N3Q5)
  (6S)-5,6,7,8-tetrahydrofolate + NADP(+) = 7,8-dihydrofolate + NADPH + H(+) [RHEA:15009]

Not placed at a step:
Other members. Genes: folK (EG028_25730, A0A3N4M596)
